Organism: Asparagus officinalis
Source: MapMan bin assignment (PLAZA 5.0)

Genes assigned to this bin (1):
- evm.TU.AsparagusV1_10.1590.V1.1

MapMan bin: Vesicle trafficking > post-Golgi trafficking > vesicle tethering > GARP/EARP complexes > GARP-specific component VPS54
Identifier: 22.3.4.8.4
Parent bin: Vesicle trafficking > post-Golgi trafficking > vesicle tethering > GARP/EARP complexes
